Ethylene biosynthesis and signaling

Organism: Chlamydomonas reinhardtii
Source: Plant Reactome R-CRE-5225808

Inferred computationally, by protein orthology, from the curated rice pathway; names of forms and residue numbers follow that pathway's proteins.

Parent pathway: Hormone signaling, transport, and metabolism
Sub-pathways:
- Ethylene biosynthesis from methionine

Genes (sub-pathways included) (1): CHLRE_06g250200v5